Homoserine biosynthesis

Organism: Actinidia chinensis
Source: Plant Reactome R-ACH-1119295; GO: L-homoserine biosynthetic process (GO:0009090)

Inferred computationally, by protein orthology, from the curated rice pathway; names of forms and residue numbers follow that pathway's proteins.

Parent pathway: Amino acid biosynthesis

Steps in order:

Step 1: aspartate kinase
L-Asp + ATP → L-aspartyl-4-phosphate + ADP
Compartment: cytosol
Enzyme or catalyst: aspartate kinase, aspartate kinase activity (EC 2.7.2.4)
Where:
  L-Asp = L-aspartate(1-)
  L-aspartyl-4-phosphate = 4-phospho-L-aspartic acid
  aspartate kinase = any of Homologues of aspartokinase (LOC_OS03G63330.1), Homologues of bifunctional aspartokinase/homoserine dehydrogenase (LOC_OS08G25390.1)
  Homologues of aspartokinase (LOC_OS03G63330.1) = any of CEY00_Acc04388, CEY00_Acc14328, CEY00_Acc02529
  Homologues of bifunctional aspartokinase/homoserine dehydrogenase (LOC_OS08G25390.1) = any of CEY00_Acc00759, CEY00_Acc10118
Followed by: step 2

Step 2: aspartate-semialdehyde dehydrogenase
L-aspartyl-4-phosphate + NADPH + H+ → L-aspartate-semialdehyde + NADP+ + Pi
Compartment: cytosol
Enzyme or catalyst: Homologues of semialdehyde dehydrogenase (LOC_OS03G42110.1), aspartate-semialdehyde dehydrogenase (NADP+) activity (EC 1.2.1.11)
Where:
  L-aspartate-semialdehyde = L-aspartic 4-semialdehyde
  Homologues of semialdehyde dehydrogenase (LOC_OS03G42110.1) = any of CEY00_Acc11202, CEY00_Acc07367
Followed by: step 3
Leads on, in another pathway, to: dihydrodipicolinate synthase (in Lysine biosynthesis I)

Step 3: homoserine dehydrogenase
L-aspartate-semialdehyde + H+ + NAD(P)H → homoserine + NAD(P)+
Compartment: cytosol
Enzyme or catalyst: homoserine dehydrogenase, homoserine dehydrogenase activity (EC 1.1.1.3)
Where:
  NAD(P)H = any of NADH, NADPH
  homoserine = L-homoserine
  NAD(P)+ = any of NAD+, NADP+
  homoserine dehydrogenase = any of CEY00_Acc30282, Homologues of bifunctional aspartokinase/homoserine dehydrogenase (LOC_OS08G25390.1)
Leads on, in another pathway, to: homoserine kinase (in Methionine biosynthesis II)

Genes (8): CEY00_Acc00759, CEY00_Acc02529, CEY00_Acc04388, CEY00_Acc07367, CEY00_Acc10118, CEY00_Acc11202, CEY00_Acc14328, CEY00_Acc30282